A KEGG organism pathway
Organism: Vitis riparia (riverbank grape) (Eukaryotes > Plants > Eudicots > Grape family)
The steps and any description are KEGG's general ones. This genome's genes are matched to them by orthology.

Reaction sequence 1 (genes listed for only part of it):
Step 1: (9Z,12Z,15Z)-Octadecatrienoic acid => 13(S)-HPOT. (9Z,12Z,15Z)-Octadecatrienoic acid + Oxygen <=> 13(S)-HPOT (R07869, EC 1.13.11.12). Catalysed by lipoxygenase: 117915560, 117915603, 117915604, 117915616, 117915954, 117915956, 117916870, 117917725, 117917829, 117922205, 117923587, 117928650, 117928981, 117929396.
Step 2: 13(S)-HPOT => (9Z,15Z)-(13S)-12,13-Epoxyoctadeca-9,11,15-trienoic acid. 13(S)-HPOT <=> (9Z,15Z)-(13S)-12,13-Epoxyoctadeca-9,11,15-trienoic acid + H2O (R07863, EC 4.2.1.92). Catalysed by hydroperoxide dehydratase: 117907125, 117910859, 117911494.
Step 3: (9Z,15Z)-(13S)-12,13-Epoxyoctadeca-9,11,15-trienoic acid <=> (9S,13S,15Z)-12-Oxophyto-10,15-dienoate (R03402, EC 5.3.99.6). Catalysed by allene oxide cyclase: 117913924, 117931254.
Step 4: (9S,13S,15Z)-12-Oxophyto-10,15-dienoate => (9S,13S,15Z)-12-Oxo-10,11-dihydrophyto-15-enoate. (9S,13S,15Z)-12-Oxo-10,11-dihydrophyto-15-enoate + NADP+ <=> (9S,13S,15Z)-12-Oxophyto-10,15-dienoate + NADPH + H+ (R03401, EC 1.3.1.42). Catalysed by 12-oxophytodienoic acid reductase: 117906203, 117906948, 117906954, 117906955, 117906956, 117906957, 117906958, 117906959, 117907087, 117907088, 117925280.
Step 5: (9S,13S,15Z)-12-Oxo-10,11-dihydrophyto-15-enoate => OPC8-CoA. ATP + (9S,13S,15Z)-12-Oxo-10,11-dihydrophyto-15-enoate + CoA <=> AMP + Diphosphate + OPC8-CoA (R07887, EC 6.2.1.-). Catalysed by OPC-8:0 CoA ligase 1: 117907747, 117907748, 117907749, 117928428.
Step 6: OPC8-CoA => trans-2-Enoyl-OPC8-CoA. OPC8-CoA + FAD <=> trans-2-Enoyl-OPC8-CoA + FADH2 (R07888, EC 1.3.3.6). Catalysed by acyl-CoA oxidase: 117917156, 117918015, 117920321, 117926518.
Step 7: trans-2-Enoyl-OPC8-CoA => 3-Oxo-OPC8-CoA. 3-Hydroxy-OPC8-CoA <=> trans-2-Enoyl-OPC8-CoA + H2O (R07889, EC 4.2.1.17). Catalysed by enoyl-CoA hydratase/3-hydroxyacyl-CoA dehydrogenase: 117914103, 117925260. Alternatively: 3-Hydroxy-OPC8-CoA + NAD+ <=> 3-Oxo-OPC8-CoA + NADH + H+ (R07890, EC 1.1.1.211, 1.1.1.35). Catalysed by enoyl-CoA hydratase/3-hydroxyacyl-CoA dehydrogenase: 117914103, 117925260.
Step 8: 3-Oxo-OPC8-CoA => OPC6-CoA. OPC6-CoA + Acetyl-CoA <=> CoA + 3-Oxo-OPC8-CoA (R07891, EC 2.3.1.16). Catalysed by acetyl-CoA acyltransferase 1: 117914674, 117919347.
Step 9: OPC6-CoA => trans-2-Enoyl-OPC6-CoA. OPC6-CoA + FAD <=> trans-2-Enoyl-OPC6-CoA + FADH2 (R07892, EC 1.3.3.6). Catalysed by acyl-CoA oxidase: 117917156, 117918015, 117920321, 117926518.
Step 10: trans-2-Enoyl-OPC6-CoA => 3-Oxo-OPC6-CoA. 3-Hydroxy-OPC6-CoA <=> trans-2-Enoyl-OPC6-CoA + H2O (R07893, EC 4.2.1.17). Catalysed by enoyl-CoA hydratase/3-hydroxyacyl-CoA dehydrogenase: 117914103, 117925260. Alternatively: 3-Hydroxy-OPC6-CoA + NAD+ <=> 3-Oxo-OPC6-CoA + NADH + H+ (R07894, EC 1.1.1.211, 1.1.1.35). Catalysed by enoyl-CoA hydratase/3-hydroxyacyl-CoA dehydrogenase: 117914103, 117925260.
Step 11: 3-Oxo-OPC6-CoA => OPC4-CoA. OPC4-CoA + Acetyl-CoA <=> CoA + 3-Oxo-OPC6-CoA (R07895, EC 2.3.1.16). Catalysed by acetyl-CoA acyltransferase 1: 117914674, 117919347.
Step 12: OPC4-CoA => trans-2-Enoyl-OPC4-CoA. OPC4-CoA + FAD <=> trans-2-Enoyl-OPC4-CoA + FADH2 (R07896, EC 1.3.3.6). Catalysed by acyl-CoA oxidase: 117917156, 117918015, 117920321, 117926518.
Step 13: trans-2-Enoyl-OPC4-CoA => 3-Oxo-OPC4-CoA. 3-Hydroxy-OPC4-CoA <=> trans-2-Enoyl-OPC4-CoA + H2O (R07897, EC 4.2.1.17). Catalysed by enoyl-CoA hydratase/3-hydroxyacyl-CoA dehydrogenase: 117914103, 117925260. Alternatively: 3-Hydroxy-OPC4-CoA + NAD+ <=> 3-Oxo-OPC4-CoA + NADH + H+ (R07898, EC 1.1.1.211, 1.1.1.35). Catalysed by enoyl-CoA hydratase/3-hydroxyacyl-CoA dehydrogenase: 117914103, 117925260.
Step 14: 3-Oxo-OPC4-CoA => (+)-7-Isojasmonic acid CoA. (+)-7-Isojasmonic acid CoA + Acetyl-CoA <=> CoA + 3-Oxo-OPC4-CoA (R07899, EC 2.3.1.16). Catalysed by acetyl-CoA acyltransferase 1: 117914674, 117919347.
Step 15: (+)-7-Isojasmonic acid CoA => (+)-7-Isojasmonic acid. Reaction R07902. No gene is listed for this step.

Further reactions:
* (9Z,12Z,15Z)-Octadecatrienoic acid => 9(S)-HPOT. (9Z,12Z,15Z)-Octadecatrienoic acid + Oxygen <=> 9(S)-HPOT (R07864, EC 1.13.11.12). Catalysed by lipoxygenase: 117915560, 117915603, 117915604, 117915616, 117915954, 117915956, 117916870, 117917725, 117917829, 117922205, 117923587, 117928650, 117928981, 117929396.
* 9(S)-HPOT => 9,10-EOT. 9(S)-HPOT <=> 9,10-EOT + H2O (R07865, EC 4.2.1.92). Catalysed by hydroperoxide dehydratase: 117907125, 117910859, 117911494.
* 9(S)-HPOT => 3,6-Nonadienal + 9-Oxononanoic acid. 9(S)-HPOT <=> 9-Oxononanoic acid + 3,6-Nonadienal (R07868). Catalysed by hydroperoxide lyase: 117926837.
* (9Z,12Z,15Z)-Octadecatrienoic acid => 2(R)-HPOT. (9Z,12Z,15Z)-Octadecatrienoic acid + Oxygen <=> 2(R)-HPOT (R12775, EC 1.13.11.92). Catalysed by fatty acid alpha-dioxygenase: 117903985, 117929448.
* 13(S)-HPOT => 3-Hexenal + 12-Oxo-9(Z)-dodecenoic acid. 13(S)-HPOT <=> 12-Oxo-9(Z)-dodecenoic acid + 3-Hexenal (R07870). Catalysed by hydroperoxide lyase: 117926837.
* 3-Hexenal => 3-Hexenol. 3-Hexenal + NADH + H+ <=> 3-Hexenol + NAD+ (R10783, EC 1.1.1.1). Catalysed by alcohol dehydrogenase class-P: 117905469, 117907242, 117912983, 117912984, 117912985, 117933096, 117933505.
* 9-Hydroxy-12-oxo-10(E),15(Z)-octadecadienoic acid => 9-Hydroxy-12-oxo-15(Z)-octadecenoic acid. 9-Hydroxy-12-oxo-10(E),15(Z)-octadecadienoic acid + NADPH + H+ <=> 9-Hydroxy-12-oxo-15(Z)-octadecenoic acid + NADP+ (R12141, EC 1.3.1.-). Catalysed by chloroplastic oxoene reductase: 117917809, 117919393, 117919407, 117919408, 117919409.
* (-)-Jasmonic acid => Methyl jasmonate. S-Adenosyl-L-methionine + (-)-Jasmonic acid <=> S-Adenosyl-L-homocysteine + Methyl jasmonate (R05759, EC 2.1.1.141). Catalysed by jasmonate O-methyltransferase: 117906920, 117906921, 117906922, 117912263.
* Phosphatidylcholine => (9Z,12Z,15Z)-Octadecatrienoic acid. Phosphatidylcholine + H2O <=> 1-Acyl-sn-glycero-3-phosphocholine + (9Z,12Z,15Z)-Octadecatrienoic acid (R07859, EC 3.1.1.4). Catalysed by secretory phospholipase A2: 117909839, 117925386; TAG lipase / steryl ester hydrolase / phospholipase A2 / LPA acyltransferase: 117920342.
* Phosphatidylcholine => (9Z,12Z,15Z)-Octadecatrienoic acid. Phosphatidylcholine + H2O <=> 2-Acyl-sn-glycero-3-phosphocholine + (9Z,12Z,15Z)-Octadecatrienoic acid (R07860, EC 3.1.1.32). Catalysed by phospholipase A1: 117932714, 117932769; phospholipase A1: 117913538, 117919256.

Name of this pathway: alpha-Linolenic acid metabolism - Vitis riparia (riverbank grape)
KEGG pathway vri00592
Class: Metabolism > Lipid metabolism

Modules complete in this genome:
* Jasmonic acid biosynthesis (M00113)
